Pathway: Carbon fixation pathways in prokaryotes - Lichenicola cladoniae
KEGG pathway lck00720
Organism: Lichenicola cladoniae (Prokaryotes > Bacteria > Alphaproteobacteria > Lichenicola)
Projected from a reference pathway through KEGG orthologs, so not all of it need apply to this organism.
Class: Metabolism > Energy metabolism

Carbon fixation is an important pathway for autotrophs living in various environments. Plants and cyanobacteria fix CO2 as organic compounds using solar energy mainly by the reductive pentose phosphate cycle (also called Calvin cycle, Calvin-Benson cycle, or Calvin-Benson-Bassham cycle). There are, at least, five additional carbon fixation pathways known to exist in autotrophic bacteria and archaea, which differ in reducing compounds, energy source, and oxygen sensitivity of enzymes. (i) The reductive citric acid cycle (Arnon-Buchanan cycle) is found in microaerophiles and anaerobes, such as green sulfur bacteria. In one complete turn of this cycle, four molecules of CO2 are fixed by the enzymes that are sensitive to oxygen, resulting in the production of one molecule of oxaloacetate, which is itself an intermediate of the cycle. (ii) The reductive acetyl-CoA pathway (Wood-Ljungdahl pathway) is found in strictly anaerobic bacteria and archaea (Proteobacteria, Planctomycetes, Spirochaetes, and Euryarchaeota), some of which are methane-forming. A bifunctional enzyme, carbon monoxide dehydrogenase/acetyl-CoA synthase, catalyzes the reactions from CO2 to CO and from CO2 to a methyl group, and then to generate acetyl-CoA. (iii) The 3-hydroxypropionate bicycle is found in some green non-sulphur bacteria of the family Chloroflexaceae. In one complete turn of this bicycle, three molecules of bicarbonate are converted into one molecule of pyruvate. In addition, this bicycle provides the secondary benefit of useful intermediates for biosynthesis: acetyl-CoA, glyoxylate, and succinyl-CoA. (iv) The hydroxypropionate-hydroxybutyrate cycle is found in aerobic Crenarchaeota, Acidianus, Metallosphaera, and Sulfolobales. Some of the intermediates and the carboxylation reactions are the same as in the 3-hydroxypropionate bicycle. One complete turn of this cycle generates two molecules of acetyl-CoA, one of which is reutilized in the the cycle and the other is removed for cell material biosynthesis. (v) The dicarboxylate-hydroxybutyrate cycle was named after its intermediates: succinate (a kind of dicarboxylate) and hydroxybutyrate. This cycle has been found only in Ignicoccus hospitals, a strictly anaerobic hyperthermophilic archaea. Recent genome study suggests that this cycle may exist in Desulfurococcales (to which Ignicoccus belongs) and Thermoproteales (a taxon close to the origin of archaea). The first half of the cycle, from acetyl-CoA to succinate-CoA, corresponds to the reductive citric acid cycle and the latter half of the cycle, from succinate-CoA to two molecules of acetyl-CoA, corresponds to the hydroxypropionate-hydroxybutyrate cycle.

## Reductive citrate cycle (Arnon-Buchanan cycle) (module M00173, partly present)
1. Acetyl-CoA => Pyruvate. Reaction R01196 or R10866. No gene is listed for this step.
2. Pyruvate => Phosphoenolpyruvate. Reaction R00199 or R00206. No gene is listed for this step.
3. Phosphoenolpyruvate => Oxaloacetate. Orthophosphate + Oxaloacetate <=> H2O + Phosphoenolpyruvate + CO2 (R00345, EC 4.1.1.31). Catalysed by phosphoenolpyruvate carboxylase: HN018_11295.
4. Oxaloacetate => (S)-Malate. (S)-Malate + NAD+ <=> Oxaloacetate + NADH + H+ (R00342, EC 1.1.1.37). Catalysed by malate dehydrogenase: mdh (HN018_02655).
5. (S)-Malate <=> Fumarate. (S)-Malate <=> Fumarate + H2O (R01082, EC 4.2.1.2). Catalysed by fumarate hydratase, class I: HN018_15975; fumarate hydratase, class II: fumC (HN018_16945).
6. Fumarate <=> Succinate. Quinone + Succinate <=> Hydroquinone + Fumarate (R02164, EC 1.3.5.1). Catalysed by succinate dehydrogenase flavoprotein subunit: HN018_02600; succinate dehydrogenase iron-sulfur subunit: HN018_02595; succinate dehydrogenase cytochrome b subunit: sdhC (HN018_02610); succinate dehydrogenase membrane anchor subunit: sdhD (HN018_02605).
7. Succinate => Succinyl-CoA. ATP + Succinate + CoA <=> ADP + Orthophosphate + Succinyl-CoA (R00405, EC 6.2.1.5). Catalysed by succinyl-CoA synthetase alpha subunit: sucD (HN018_16460); succinyl-CoA synthetase beta subunit: sucC (HN018_16455).
8. Succinyl-CoA => 2-Oxoglutarate. Reaction R01197. No gene is listed for this step.
9. 2-Oxoglutarate => Isocitrate. Isocitrate + NADP+ <=> 2-Oxoglutarate + CO2 + NADPH + H+ (R00267, EC 1.1.1.42). Catalysed by isocitrate dehydrogenase: HN018_16870.
10. Isocitrate => cis-Aconitate. Isocitrate <=> cis-Aconitate + H2O (R01900, EC 4.2.1.3). Catalysed by aconitate hydratase: acnA (HN018_02305).
11. cis-Aconitate => Citrate. Citrate <=> cis-Aconitate + H2O (R01325, EC 4.2.1.3). Catalysed by aconitate hydratase: acnA.
12. Citrate => (3S)-Citryl-CoA. Reaction R01322. No gene is listed for this step.
13. (3S)-Citryl-CoA => Oxaloacetate + Acetyl-CoA. Reaction R00354. No gene is listed for this step.

## Further reactions
- Acetyl-CoA => Malonyl-CoA. ATP + Acetyl-CoA + HCO3- <=> ADP + Orthophosphate + Malonyl-CoA (R00742, EC 6.4.1.2). Catalysed by acetyl-CoA carboxylase, biotin carboxylase subunit: accC (HN018_14835); acetyl-CoA carboxylase carboxyl transferase subunit alpha: HN018_07985; acetyl-CoA carboxylase carboxyl transferase subunit beta: HN018_21295; acetyl-CoA carboxylase biotin carboxyl carrier protein: HN018_14830.
- Acetoacetyl-CoA => Acetyl-CoA. 2 Acetyl-CoA <=> CoA + Acetoacetyl-CoA (R00238, EC 2.3.1.9). Catalysed by acetyl-CoA C-acetyltransferase: HN018_04335.
- 10-Formyltetrahydrofolate => 5,10-Methenyltetrahydrofolate. 5,10-Methenyltetrahydrofolate + H2O <=> 10-Formyltetrahydrofolate + H+ (R01655, EC 3.5.4.9). Catalysed by methylenetetrahydrofolate dehydrogenase (NADP+) / methenyltetrahydrofolate cyclohydrolase: folD (HN018_01565).
- 5,10-Methenyltetrahydrofolate => 5,10-Methylenetetrahydrofolate. 5,10-Methylenetetrahydrofolate + NADP+ <=> 5,10-Methenyltetrahydrofolate + NADPH (R01220, EC 1.5.1.5). Catalysed by methylenetetrahydrofolate dehydrogenase (NADP+) / methenyltetrahydrofolate cyclohydrolase: folD.
- 5,10-Methylenetetrahydrofolate => 5-Methyltetrahydrofolate. 5-Methyltetrahydrofolate + NAD+ <=> 5,10-Methylenetetrahydrofolate + NADH + H+ (R07168, EC 1.5.1.54). Catalysed by methylenetetrahydrofolate reductase (NADH): metF (HN018_16045).
- Acetyl phosphate <=> Acetate. ATP + Acetate <=> ADP + Acetyl phosphate (R00315, EC 2.7.2.1). Catalysed by acetate kinase: HN018_01720, HN018_25715.
- Acetate => Acetyl-CoA. ATP + Acetate + CoA <=> AMP + Diphosphate + Acetyl-CoA (R00235, EC 6.2.1.1). Catalysed by acetyl-CoA synthetase: acs (HN018_15660).
